RNA processing > pre-mRNA splicing > spliceosome-associated non-snRNP MOS4-associated complex (MAC) > associated components > component Bud31
Saccharum spontaneum, MapMan bin assignment (PLAZA 5.0)

Identifier: 16.2.5.2.9
Parent bin: RNA processing > pre-mRNA splicing > spliceosome-associated non-snRNP MOS4-associated complex (MAC) > associated components

Genes assigned to this bin (3):
- Sspon.07G0006140-1A
- Sspon.07G0006140-1P
- Sspon.07G0006140-2B
